# Quorum sensing - Rodentibacter caecimuris
KEGG pathway rhey02024
Organism: Rodentibacter caecimuris (Prokaryotes > Bacteria > other Gammaproteobacteria > Rodentibacter)
Projected from a reference pathway through KEGG orthologs, so not all of it need apply to this organism.
Class: Cellular Processes > Cellular community - prokaryotes

Quorum sensing (QS) is a regulatory system that allows bacteria to share information about cell density and adjust gene expression accordingly. All QS bacteria produce and release chemical signal molecules called autoinducers (AIs) that increase in concentration as a function of cell density. The most commonly studied AIs belong to one of the following three categories: acylated homoserine lactones, also referred to as AI-1, used by Gram-negative bacteria; peptide signals, used by Gram-positive bacteria; and AI-2, used by both Gram-negative and Gram-positive bacteria. QS can be divided into at least 4 steps: production of AIs by the bacterial cell; release of AIs, either actively or passively, into the surrounding environment; recognition of AIs by specific receptors; and leading to changes in gene regulation once they exceed a threshold concentration. The processes controlled by QS include virulence, competence, conjugation, antibiotic production, motility, sporulation, and biofilm formation.

Interactions and regulation (reference wiring, genes placed by orthology):
Key: -> activation, -| inhibition, => induced expression, =| repressed expression, --- binding, -+- dissociation, ..> indirect effect, -/- lost interaction, ... state change.
qseC -> FEE42_02180 [qseB] (phosphorylation)
luxS is linked to R-THMF (relation type not given)

Genes:
luxS (FEE42_08015): S-ribosylhomocysteine lyase [K07173; EC 4.4.1.21]
hfq (FEE42_04720): RNA chaperone Hfq [K03666]
trpE (FEE42_02200): anthranilate synthase component I [K01657; EC 4.1.3.27]
FEE42_02205: aminodeoxychorismate/anthranilate synthase component II [K01658; EC 4.1.3.27]
aroG (FEE42_01245): 3-deoxy-7-phosphoheptulonate synthase AroG [K01626; EC 2.5.1.54]
qseC (FEE42_02175): two-component system sensor histidine kinase QseC [K07645; EC 2.7.13.3]
FEE42_02180: response regulator [K07666]
FEE42_11025: hypothetical protein [K20276]
fadD (FEE42_03440): long-chain-fatty-acid--CoA ligase FadD [K01897; EC 6.2.1.3]
FEE42_05450: long-chain fatty acid--CoA ligase [K01897; EC 6.2.1.3]
crp (FEE42_05720): cAMP-activated global transcriptional regulator CRP [K10914]
ribA (FEE42_11395): GTP cyclohydrolase II [K01497; EC 3.5.4.25]
ribD (FEE42_00285): bifunctional diaminohydroxyphosphoribosylaminopyrimidine deaminase/5-amino-6-(5-phosphoribosylamino)uracil reductase RibD [K11752; EC 3.5.4.26, 1.1.1.193]
FEE42_08710: DMT family transporter [K09936]
FEE42_11135: DMT family transporter [K09936]
FEE42_07750: oligopeptide ABC transporter substrate-binding protein OppA [K15580]
oppB (FEE42_07755): oligopeptide ABC transporter permease OppB [K15581]
oppC (FEE42_07760): oligopeptide ABC transporter permease OppC [K15582]
FEE42_07765: ABC transporter ATP-binding protein [K15583]
FEE42_07770: ABC transporter ATP-binding protein [K10823]
FEE42_12530: peptide ABC transporter substrate-binding protein [K02035]
yidC (FEE42_04080): membrane protein insertase YidC [K03217]
secE (FEE42_06560): preprotein translocase subunit SecE [K03073]
secG (FEE42_04970): preprotein translocase subunit SecG [K03075]
secY (FEE42_06800): preprotein translocase subunit SecY [K03076]
yajC (FEE42_10610): preprotein translocase subunit YajC [K03210]
secA (FEE42_09415): preprotein translocase subunit SecA [K03070; EC 7.4.2.8]
ftsY (FEE42_08965): signal recognition particle-docking protein FtsY [K03110]
secB (FEE42_08540): protein-export chaperone SecB [K03071]
FEE42_03785: signal recognition particle protein [K03106; EC 3.6.5.4]
